ABA biosynthesis and mediated signaling

Organism: Triticum turgidum
Source: Plant Reactome R-TTU-3899368

Inferred computationally, by protein orthology, from the curated rice pathway; names of forms and residue numbers follow that pathway's proteins.

Parent pathway: Hormone signaling, transport, and metabolism
Child pathways:
- Abscisic acid biosynthesis
- Abscisic acid (ABA) mediated signaling

Members (sub-pathways included) (26): TRITD1Bv1G197600, TRITD2Av1G136080, TRITD2Av1G258190, TRITD2Bv1G125530, TRITD2Bv1G197100, TRITD2Bv1G220540, TRITD3Av1G225300, TRITD3Bv1G204600, TRITD4Av1G042650, TRITD4Bv1G128750, TRITD5Av1G035270, TRITD5Av1G198650, TRITD5Av1G215910, TRITD5Av1G228510, TRITD5Bv1G011050, TRITD5Bv1G032970, TRITD5Bv1G192230, TRITD5Bv1G212660, TRITD5Bv1G212720, TRITD5Bv1G227350, TRITD6Av1G063550, TRITD6Bv1G072690, TRITD7Av1G264670, TRITD7Bv1G214660, TRITD7Bv1G215210, TRITD7Bv1G215290